# Steroid biosynthesis - Achromobacter insolitus
KEGG pathway ais00100
Organism: Achromobacter insolitus (Prokaryotes > Bacteria > Betaproteobacteria > Achromobacter)
Genes are placed on KEGG's reference pathway by orthology. The organism may not use every step.
Class: Metabolism > Lipid metabolism

Reactions:
- Delta7-Avenasterol => 5-Dehydroavenasterol. Delta7-Avenasterol + 2 Ferrocytochrome b5 + Oxygen + 2 H+ <=> 5-Dehydroavenasterol + 2 Ferricytochrome b5 + 2 H2O (R07486, EC 1.14.19.20). Catalysed by Delta7-sterol 5-desaturase: BUW96_24905.
- Episterol => 5-Dehydroepisterol. Episterol + 2 Ferrocytochrome b5 + Oxygen + 2 H+ <=> 5-Dehydroepisterol + 2 Ferricytochrome b5 + 2 H2O (R07491, EC 1.14.19.20). Catalysed by Delta7-sterol 5-desaturase: BUW96_24905.
- Lathosterol => 7-Dehydrocholesterol. Lathosterol + 2 Ferrocytochrome b5 + Oxygen + 2 H+ <=> 7-Dehydrocholesterol + 2 Ferricytochrome b5 + 2 H2O (R07215, EC 1.14.19.20). Catalysed by Delta7-sterol 5-desaturase: BUW96_24905.
- Episterol => 5,7,24(28)-Ergostatrienol. Episterol + 2 Ferrocytochrome b5 + Oxygen + 2 H+ <=> 5,7,24(28)-Ergostatrienol + 2 Ferricytochrome b5 + 2 H2O (R07505). Catalysed by Delta7-sterol 5-desaturase: BUW96_24905.
